Pathway: Purine metabolism - Pyrobaculum calidifontis
KEGG pathway pcl00230
Organism: Pyrobaculum calidifontis (Prokaryotes > Archaea > Thermoproteota > Pyrobaculum)
Derived from the reference map by orthology, which does not show that the pathway is active here.
Class: Metabolism > Nucleotide metabolism

Adenine ribonucleotide biosynthesis, IMP => ADP,ATP (module M00049, complete in this genome)
1. IMP => N6-(1,2-Dicarboxyethyl)-AMP. GTP + IMP + L-Aspartate <=> GDP + Orthophosphate + N6-(1,2-Dicarboxyethyl)-AMP (R01135, EC 6.3.4.4). Catalysed by adenylosuccinate synthase: Pcal_0128.
2. N6-(1,2-Dicarboxyethyl)-AMP => AMP. N6-(1,2-Dicarboxyethyl)-AMP <=> Fumarate + AMP (R01083, EC 4.3.2.2). Catalysed by adenylosuccinate lyase: Pcal_0129.
3. AMP <=> ADP. ATP + AMP <=> 2 ADP (R00127, EC 2.7.4.3). Catalysed by adenylate kinase: Pcal_1149, Pcal_1434; adenylate kinase: Pcal_1134.
4. ADP <=> ATP. ATP + NDP <=> ADP + Nucleoside triphosphate (R00331, EC 2.7.4.6). Catalysed by nucleoside-diphosphate kinase: Pcal_0523.

De novo purine biosynthesis, PRPP + glutamine => IMP (module M00048, partly present)
1. 5-Phospho-alpha-D-ribose 1-diphosphate + L-Glutamine => 5-Phosphoribosylamine. 5-Phosphoribosylamine + Diphosphate + L-Glutamate <=> L-Glutamine + 5-Phospho-alpha-D-ribose 1-diphosphate + H2O (R01072, EC 2.4.2.14). Catalysed by amidophosphoribosyltransferase: Pcal_1884, Pcal_1893.
2. 5-Phosphoribosylamine => 5'-Phosphoribosylglycinamide. ATP + 5-Phosphoribosylamine + Glycine <=> ADP + Orthophosphate + 5'-Phosphoribosylglycinamide (R04144, EC 6.3.4.13). Catalysed by phosphoribosylamine---glycine ligase: Pcal_1894.
3. 5'-Phosphoribosylglycinamide => 5'-Phosphoribosyl-N-formylglycinamide. 10-Formyltetrahydrofolate + 5'-Phosphoribosylglycinamide <=> Tetrahydrofolate + 5'-Phosphoribosyl-N-formylglycinamide (R04325, EC 2.1.2.2). Catalysed by phosphoribosylglycinamide formyltransferase 1: Pcal_1896.
4. 5'-Phosphoribosyl-N-formylglycinamide => 2-(Formamido)-N1-(5'-phosphoribosyl)acetamidine. ATP + 5'-Phosphoribosyl-N-formylglycinamide + L-Glutamine + H2O <=> ADP + Orthophosphate + 2-(Formamido)-N1-(5'-phosphoribosyl)acetamidine + L-Glutamate (R04463, EC 6.3.5.3). Catalysed by phosphoribosylformylglycinamidine synthase subunit PurS: Pcal_1886; phosphoribosylformylglycinamidine synthase subunit PurQ / glutaminase: Pcal_1887; phosphoribosylformylglycinamidine synthase subunit PurL: Pcal_1885.
5. 2-(Formamido)-N1-(5'-phosphoribosyl)acetamidine => Aminoimidazole ribotide. ATP + 2-(Formamido)-N1-(5'-phosphoribosyl)acetamidine <=> ADP + Orthophosphate + Aminoimidazole ribotide (R04208, EC 6.3.3.1). Catalysed by phosphoribosylformylglycinamidine cyclo-ligase: Pcal_1899.
6. Aminoimidazole ribotide => 5-Carboxyamino-1-(5-phospho-D-ribosyl)imidazole. ATP + Aminoimidazole ribotide + HCO3- <=> ADP + Orthophosphate + 5-Carboxyamino-1-(5-phospho-D-ribosyl)imidazole (R07404, EC 6.3.4.18). Catalysed by 5-(carboxyamino)imidazole ribonucleotide synthase: Pcal_1891.
7. 5-Carboxyamino-1-(5-phospho-D-ribosyl)imidazole <=> 1-(5-Phospho-D-ribosyl)-5-amino-4-imidazolecarboxylate (R07405, EC 5.4.99.18). Catalysed by 5-(carboxyamino)imidazole ribonucleotide mutase: Pcal_1892.
8. 1-(5-Phospho-D-ribosyl)-5-amino-4-imidazolecarboxylate <=> 1-(5'-Phosphoribosyl)-5-amino-4-(N-succinocarboxamide)-imidazole. ATP + 1-(5-Phospho-D-ribosyl)-5-amino-4-imidazolecarboxylate + L-Aspartate <=> ADP + Orthophosphate + 1-(5'-Phosphoribosyl)-5-amino-4-(N-succinocarboxamide)-imidazole (R04591, EC 6.3.2.6). Catalysed by phosphoribosylaminoimidazole-succinocarboxamide synthase: Pcal_1895.
9. 1-(5'-Phosphoribosyl)-5-amino-4-(N-succinocarboxamide)-imidazole <=> 1-(5'-Phosphoribosyl)-5-amino-4-imidazolecarboxamide. 1-(5'-Phosphoribosyl)-5-amino-4-(N-succinocarboxamide)-imidazole <=> Fumarate + 1-(5'-Phosphoribosyl)-5-amino-4-imidazolecarboxamide (R04559, EC 4.3.2.2). Catalysed by adenylosuccinate lyase: Pcal_0129.
10. 1-(5'-Phosphoribosyl)-5-amino-4-imidazolecarboxamide => 1-(5'-Phosphoribosyl)-5-formamido-4-imidazolecarboxamide. Formate + ATP + 1-(5'-Phosphoribosyl)-5-amino-4-imidazolecarboxamide <=> ADP + Orthophosphate + 1-(5'-Phosphoribosyl)-5-formamido-4-imidazolecarboxamide (R06975, EC 6.3.4.23). Catalysed by 5-formaminoimidazole-4-carboxamide-1-(beta)-D-ribofuranosyl 5'-monophosphate synthetase: Pcal_2033, Pcal_0449.
11. 1-(5'-Phosphoribosyl)-5-formamido-4-imidazolecarboxamide <=> IMP. Reaction R01127. No gene is listed for this step.

Deoxyribonucleotide biosynthesis, ADP/GDP/CDP/UDP => dATP/dGTP/dCTP/dUTP (module M00053, partly present)
1. ADP => dADP. dADP + Thioredoxin disulfide + H2O <=> Thioredoxin + ADP (R02017, EC 1.17.4.1). Catalysed by ribonucleoside-diphosphate reductase alpha chain: Pcal_1797.
2. dADP <=> dATP. ATP + dADP <=> ADP + dATP (R01137, EC 2.7.4.6). Catalysed by nucleoside-diphosphate kinase: Pcal_0523.
3. New starting compound: GDP => dGDP. dGDP + Thioredoxin disulfide + H2O <=> GDP + Thioredoxin (R02019, EC 1.17.4.1). Catalysed by ribonucleoside-diphosphate reductase alpha chain: Pcal_1797.
4. dGDP <=> dGTP. ATP + dGDP <=> ADP + dGTP (R01857, EC 2.7.4.6). Catalysed by nucleoside-diphosphate kinase: Pcal_0523.
5. New starting compound: CDP => dCDP. dCDP + Thioredoxin disulfide + H2O <=> Thioredoxin + CDP (R02024, EC 1.17.4.1). Catalysed by ribonucleoside-diphosphate reductase alpha chain: Pcal_1797.
6. dCDP => dCTP. ATP + dCDP <=> ADP + dCTP (R02326, EC 2.7.4.6). Catalysed by nucleoside-diphosphate kinase: Pcal_0523.
7. New starting compound: UDP => dUDP. dUDP + Thioredoxin disulfide + H2O <=> Thioredoxin + UDP (R02018, EC 1.17.4.1). Catalysed by ribonucleoside-diphosphate reductase alpha chain: Pcal_1797.
8. dUDP => dUTP. ATP + dUDP <=> ADP + dUTP (R02331, EC 2.7.4.6). Catalysed by nucleoside-diphosphate kinase: Pcal_0523.

Guanine ribonucleotide biosynthesis, IMP => GDP,GTP (module M00050, partly present)
1. IMP => Xanthosine 5'-phosphate. Reaction R01130. No gene is listed for this step.
2. Xanthosine 5'-phosphate => GMP. ATP + Xanthosine 5'-phosphate + Ammonia <=> AMP + Diphosphate + GMP (R01230, EC 6.3.5.2). Catalysed by GMP synthase (glutamine-hydrolysing): Pcal_1723. Alternatively: ATP + Xanthosine 5'-phosphate + L-Glutamine + H2O <=> AMP + Diphosphate + GMP + L-Glutamate (R01231, EC 6.3.5.2). Catalysed by GMP synthase (glutamine-hydrolysing): Pcal_1723.
3. GMP <=> GDP. Reaction R00332. No gene is listed for this step.
4. GDP <=> GTP. ATP + GDP <=> ADP + GTP (R00330, EC 2.7.4.6). Catalysed by nucleoside-diphosphate kinase: Pcal_0523.

Further reactions
  IMP => Inosine. IMP + H2O <=> Inosine + Orthophosphate (R01126, EC 3.1.3.5). Catalysed by 5'/3'-nucleotidase: Pcal_0353, Pcal_1981.
  AMP => Adenosine. AMP + H2O <=> Adenosine + Orthophosphate (R00183, EC 3.1.3.5). Catalysed by 5'/3'-nucleotidase: Pcal_0353, Pcal_1981.
  GMP => Guanosine. GMP + H2O <=> Guanosine + Orthophosphate (R01227, EC 3.1.3.5). Catalysed by 5'/3'-nucleotidase: Pcal_0353, Pcal_1981.
  D-Ribose 5-phosphate => 5-Phospho-alpha-D-ribose 1-diphosphate. ATP + D-Ribose 5-phosphate <=> AMP + 5-Phospho-alpha-D-ribose 1-diphosphate (R01049, EC 2.7.6.1). Catalysed by ribose-phosphate pyrophosphokinase: Pcal_1127.
  dAMP <=> dADP. ATP + dAMP <=> ADP + dADP (R01547, EC 2.7.4.3). Catalysed by adenylate kinase: Pcal_1149, Pcal_1434; adenylate kinase: Pcal_1134.
  dAMP <=> Deoxyadenosine. dAMP + H2O <=> Deoxyadenosine + Orthophosphate (R02088, EC 3.1.3.5). Catalysed by 5'/3'-nucleotidase: Pcal_0353, Pcal_1981.
  Xanthosine 5'-phosphate => Xanthosine. Xanthosine 5'-phosphate + H2O <=> Xanthosine + Orthophosphate (R02719, EC 3.1.3.5). Catalysed by 5'/3'-nucleotidase: Pcal_0353, Pcal_1981.
  Carbamoyl phosphate => HCO3- + Ammonia. ATP + Ammonia + HCO3- <=> ADP + Carbamoyl phosphate + H2O (R00150, EC 2.7.2.2). Catalysed by carbamate kinase: Pcal_0529.
  ADP => P1,P4-Bis(5'-adenosyl)tetraphosphate. ADP + ATP <=> Orthophosphate + P1,P4-Bis(5'-adenosyl)tetraphosphate (R00126, EC 2.7.7.53). Catalysed by ATP adenylyltransferase: Pcal_0585, Pcal_1987.
  P1,P4-Bis(5'-adenosyl)tetraphosphate => ATP. P1,P4-Bis(5'-adenosyl)tetraphosphate + H2O <=> ATP + AMP (R00184, EC 3.6.1.17). Catalysed by bis(5'-nucleosidyl)-tetraphosphatase: Pcal_0237, Pcal_2125.
  ATP => ADP. ATP + H2O <=> ADP + Orthophosphate (R00086, EC 3.6.1.15). Catalysed by nucleoside-triphosphatase: Pcal_1760.
  ATP => 3',5'-Cyclic AMP. ATP <=> 3',5'-Cyclic AMP + Diphosphate (R00089, EC 4.6.1.1). Catalysed by adenylate cyclase, class 2: Pcal_0037.
  dGTP => dGMP. dGTP + H2O <=> dGMP + Diphosphate (R01855, EC 3.6.1.-). Catalysed by XTP/dITP diphosphohydrolase: Pcal_1696.
  dGMP <=> Deoxyguanosine. dGMP + H2O <=> Deoxyguanosine + Orthophosphate (R01968, EC 3.1.3.5). Catalysed by 5'/3'-nucleotidase: Pcal_0353, Pcal_1981.
  N6-Succino-2-amino-2'-deoxyadenylate => dZMP. N6-Succino-2-amino-2'-deoxyadenylate <=> dZMP + Fumarate (R12851, EC 4.3.2.2). Catalysed by adenylosuccinate lyase: Pcal_0129.
  dZDP => dZTP. dZDP + ATP <=> dZTP + ADP (R12853, EC 2.7.4.6). Catalysed by nucleoside-diphosphate kinase: Pcal_0523.
  GTP => 3',5'-Cyclic GMP. GTP <=> 3',5'-Cyclic GMP + Diphosphate (R00434, EC 4.6.1.1). Catalysed by adenylate cyclase, class 2: Pcal_0037.
  GTP => P1,P4-Bis(5'-guanosyl) tetraphosphate. P1,P4-Bis(5'-guanosyl) tetraphosphate + H2O <=> GTP + GMP (R01232, EC 3.6.1.17). Catalysed by bis(5'-nucleosidyl)-tetraphosphatase: Pcal_0237, Pcal_2125.
  ITP => IDP. ITP + H2O <=> IDP + Orthophosphate (R00719, EC 3.6.1.73). Catalysed by inosine/xanthosine triphosphatase: Pcal_1315.
  IDP <=> ITP. ATP + IDP <=> ADP + ITP (R00722, EC 2.7.4.6). Catalysed by nucleoside-diphosphate kinase: Pcal_0523.
  ITP => IMP. ITP + H2O <=> IMP + Diphosphate (R00720, EC 3.6.1.66). Catalysed by XTP/dITP diphosphohydrolase: Pcal_1696.
  ADP-ribose => D-Ribose 5-phosphate. ADP-ribose + H2O <=> AMP + D-Ribose 5-phosphate (R01054, EC 3.6.1.13, 3.6.1.-). Catalysed by ADP-ribose diphosphatase: Pcal_1336.
  P1,P4-Bis(5'-xanthosyl) tetraphosphate => XTP. P1,P4-Bis(5'-xanthosyl) tetraphosphate + H2O <=> XTP + Xanthosine 5'-phosphate (R02805, EC 3.6.1.17). Catalysed by bis(5'-nucleosidyl)-tetraphosphatase: Pcal_0237, Pcal_2125.
  XTP => Xanthosine 5'-phosphate. XTP + H2O <=> Xanthosine 5'-phosphate + Diphosphate (R02720, EC 3.6.1.66). Catalysed by XTP/dITP diphosphohydrolase: Pcal_1696.
  dIDP <=> dITP. ATP + dIDP <=> ADP + dITP (R03530, EC 2.7.4.6). Catalysed by nucleoside-diphosphate kinase: Pcal_0523.
  dITP => 2'-Deoxyinosine 5'-phosphate. dITP + H2O <=> 2'-Deoxyinosine 5'-phosphate + Diphosphate (R03531, EC 3.6.1.66). Catalysed by XTP/dITP diphosphohydrolase: Pcal_1696.
  3'-AMP => Adenosine. 3'-AMP + H2O <=> Adenosine + Orthophosphate (R01562, EC 3.1.3.6). Catalysed by 5'/3'-nucleotidase: Pcal_0353, Pcal_1981.
  Guanosine 3'-phosphate => Guanosine. Guanosine 3'-phosphate + H2O <=> Guanosine + Orthophosphate (R02148, EC 3.1.3.6). Catalysed by 5'/3'-nucleotidase: Pcal_0353, Pcal_1981.
  Sulfate => Adenylyl sulfate. ATP + Sulfate <=> Diphosphate + Adenylyl sulfate (R00529, EC 2.7.7.4). Catalysed by sulfate adenylyltransferase: Pcal_1424.
  Adenylyl sulfate => P1,P4-Bis(5'-adenosyl)tetraphosphate. Adenylyl sulfate + ATP <=> Sulfate + P1,P4-Bis(5'-adenosyl)tetraphosphate (R01618, EC 2.7.7.53). Catalysed by ATP adenylyltransferase: Pcal_0585, Pcal_1987.

Modules complete in this genome
  Adenine ribonucleotide biosynthesis, IMP => ADP,ATP (M00049)
  PRPP biosynthesis, ribose-5P => PRPP (M00005)
